Pathway: Propanoate metabolism - Sarcophilus harrisii (Tasmanian devil)
KEGG pathway shr00640
Organism: Sarcophilus harrisii (Tasmanian devil) (Eukaryotes > Animals > Mammals > other Metatheria)
The steps and any description are KEGG's general ones. This genome's genes are matched to them by orthology.
Class: Metabolism > Carbohydrate metabolism

[Propanoyl-CoA metabolism, propanoyl-CoA => succinyl-CoA (module M00741, complete in this genome)]
1) Propanoyl-CoA => (S)-Methylmalonyl-CoA. ATP + Propanoyl-CoA + HCO3- <=> ADP + Orthophosphate + (S)-Methylmalonyl-CoA (R01859, EC 6.4.1.3). Catalysed by propionyl-CoA carboxylase alpha subunit: PCCA (100934088); propionyl-CoA carboxylase beta subunit: PCCB (100932360).
2) (S)-Methylmalonyl-CoA <=> (R)-Methylmalonyl-CoA. (R)-Methylmalonyl-CoA <=> (S)-Methylmalonyl-CoA (R02765, EC 5.1.99.1). Catalysed by methylmalonyl-CoA/ethylmalonyl-CoA epimerase: MCEE (100923109).
3) (R)-Methylmalonyl-CoA <=> Succinyl-CoA (R00833, EC 5.4.99.2). Catalysed by methylmalonyl-CoA mutase: MMUT (100922918).

[Malonate semialdehyde pathway, propanoyl-CoA => acetyl-CoA (module M00013, partly present)]
1) Propanoyl-CoA <=> Propenoyl-CoA. Electron-transferring flavoprotein + Propanoyl-CoA <=> Reduced electron-transferring flavoprotein + Propenoyl-CoA (R04432, EC 1.3.8.1). Catalysed by butyryl-CoA dehydrogenase: ACADS (100917746). Alternatively: Propanoyl-CoA + Oxygen <=> Propenoyl-CoA + Hydrogen peroxide (R12356, EC 1.3.3.6). Catalysed by acyl-CoA oxidase: 100926515, 100926778, ACOX1 (105750394).
2) Propenoyl-CoA <=> 3-Hydroxypropionyl-CoA. 3-Hydroxypropionyl-CoA <=> Propenoyl-CoA + H2O (R03045, EC 4.2.1.17). Catalysed by enoyl-CoA hydratase: ECHS1 (100934811); enoyl-CoA hydratase / 3-hydroxyacyl-CoA dehydrogenase / 3,2-trans-enoyl-CoA isomerase: EHHADH (100913272); enoyl-CoA hydratase / long-chain 3-hydroxyacyl-CoA dehydrogenase: HADHA (100928252).
3) 3-Hydroxypropionyl-CoA => 3-Hydroxypropanoate. 3-Hydroxypropanoate + CoA <=> 3-Hydroxypropionyl-CoA + H2O (R03158, EC 3.1.2.4). Catalysed by 3-hydroxyisobutyryl-CoA hydrolase: HIBCH (100932348).
4) 3-Hydroxypropanoate <=> 3-Oxopropanoate. Reaction R01608. No gene is listed for this step.
5) 3-Oxopropanoate => Acetyl-CoA. 3-Oxopropanoate + CoA + NAD+ <=> Acetyl-CoA + CO2 + NADH + H+ (R00705, EC 1.2.1.18, 1.2.1.27). Catalysed by malonate-semialdehyde dehydrogenase (acetylating) / methylmalonate-semialdehyde dehydrogenase: ALDH6A1 (100934040). Alternatively: 3-Oxopropanoate + CoA + NADP+ <=> Acetyl-CoA + CO2 + NADPH + H+ (R00706, EC 1.2.1.18). Catalysed by malonate-semialdehyde dehydrogenase (acetylating) / methylmalonate-semialdehyde dehydrogenase: ALDH6A1.

[Further reactions]
- Propanoyl-CoA <=> Propionyladenylate. Propionyladenylate + CoA <=> AMP + Propanoyl-CoA (R00926, EC 6.2.1.1, 6.2.1.17). Catalysed by acetyl-CoA synthetase: ACSS1 (100922692), ACSS2 (100929111); propionyl-CoA synthetase: ACSS3 (100929339).
- Propionyladenylate <=> Propanoate. ATP + Propanoate <=> Diphosphate + Propionyladenylate (R01354, EC 6.2.1.1, 6.2.1.17). Catalysed by acetyl-CoA synthetase: ACSS1, ACSS2; propionyl-CoA synthetase: ACSS3.
- Thiamin diphosphate + 2-Oxobutanoate => 2-(alpha-Hydroxypropyl)thiamine diphosphate. 2-Oxobutanoate + Thiamin diphosphate <=> 2-(alpha-Hydroxypropyl)thiamine diphosphate + CO2 (R10996, EC 1.2.4.4). Catalysed by 2-oxoisovalerate dehydrogenase E1 component subunit beta: BCKDHB (100929078).
- 2-(alpha-Hydroxypropyl)thiamine diphosphate + Enzyme N6-(lipoyl)lysine <=> Enzyme N6-(S-propyldihydrolipoyl)lysine + Thiamin diphosphate (R10997, EC 1.2.4.4). Catalysed by 2-oxoisovalerate dehydrogenase E1 component subunit beta: BCKDHB.
- Enzyme N6-(S-propyldihydrolipoyl)lysine => Enzyme N6-(dihydrolipoyl)lysine + Propanoyl-CoA. Propanoyl-CoA + Enzyme N6-(dihydrolipoyl)lysine <=> CoA + Enzyme N6-(S-propyldihydrolipoyl)lysine (R10998, EC 2.3.1.168). Catalysed by 2-oxoisovalerate dehydrogenase E2 component (dihydrolipoyl transacylase): DBT (100931773).
- Enzyme N6-(dihydrolipoyl)lysine => Enzyme N6-(lipoyl)lysine. Enzyme N6-(dihydrolipoyl)lysine + NAD+ <=> Enzyme N6-(lipoyl)lysine + NADH + H+ (R07618, EC 1.8.1.4). Catalysed by dihydrolipoyl dehydrogenase: DLD (100928831).
- beta-Alanine <=> 3-Oxopropanoate. beta-Alanine + 2-Oxoglutarate <=> 3-Oxopropanoate + L-Glutamate (R00908, EC 2.6.1.19). Catalysed by 4-aminobutyrate aminotransferase / (S)-3-amino-2-methylpropionate transaminase: ABAT (100922618).
- Acetyl-CoA => Malonyl-CoA. ATP + Acetyl-CoA + HCO3- <=> ADP + Orthophosphate + Malonyl-CoA (R00742, EC 6.4.1.2). Catalysed by acetyl-CoA carboxylase / biotin carboxylase 2: ACACB (100932425); acetyl-CoA carboxylase / biotin carboxylase 1: ACACA (100934099).
- Malonyl-CoA => Acetyl-CoA. Malonyl-CoA <=> Acetyl-CoA + CO2 (R00233, EC 4.1.1.9). Catalysed by malonyl-CoA decarboxylase: MLYCD (100922603).
- (S)-Methylmalonyl-CoA => Propanoyl-CoA. (S)-Methylmalonyl-CoA <=> Propanoyl-CoA + CO2 (R00923, EC 4.1.1.-). Catalysed by ethylmalonyl-CoA/methylmalonyl-CoA decarboxylase: ECHDC1 (100919338).
- (S)-Methylmalonate semialdehyde => Propanoyl-CoA. (S)-Methylmalonate semialdehyde + CoA + NAD+ <=> Propanoyl-CoA + CO2 + NADH + H+ (R00935, EC 1.2.1.27). Catalysed by malonate-semialdehyde dehydrogenase (acetylating) / methylmalonate-semialdehyde dehydrogenase: ALDH6A1.
- Succinate <=> Succinyl-CoA. GTP + Succinate + CoA <=> GDP + Orthophosphate + Succinyl-CoA (R00432, EC 6.2.1.4). Catalysed by succinyl-CoA synthetase alpha subunit: SUCLG1 (100923653); succinyl-CoA synthetase beta subunit: SUCLA2 (100915499), SUCLG2 (100930947).
- 2-Hydroxybutanoic acid <=> 2-Oxobutanoate. 2-Hydroxybutanoic acid + NAD+ <=> 2-Oxobutanoate + NADH + H+ (R01000, EC 1.1.1.27). Catalysed by L-lactate dehydrogenase: LDHA (100914404), LDHB (100921712), 100922669, 100922932.

[Modules complete in this genome]
- Propanoyl-CoA metabolism, propanoyl-CoA => succinyl-CoA (M00741)
